One subsystem of EMBL GEMs Mycobacterium europaeum CSUR P1344, a genome-scale metabolic model of Mycobacterium europaeum CSUR P1344: 4 reactions and 5 genes.
The model file names no subsystems; reactions are grouped by the subsystem or pathway that their identifiers have in BiGG, VMH, KEGG or MetaCyc, so a group may be only a fragment of its pathway.

1. 2-oxoglutarate synthase (rev), EC 1.2.7.3
   2-Oxoglutarate + Coenzyme A + H+ + Oxidized ferredoxin => CO2 + Succinyl-CoA + Reduced ferredoxin  (cytosol)

2. Pyruvate carboxylase, EC 6.4.1.1
   ATP + Bicarbonate + Pyruvate => ADP + H+ + Oxaloacetate + Phosphate  (cytosol)
   Genes: WP_085240018.1 or WP_090421587.1 or WP_090423052.1

3. Pyruvate dehydrogenase (dihydrolipoamide dehydrogenase) reversible, EC 1.8.1.4
   Nicotinamide adenine dinucleotide + Dihydrolipoamide => H+ + Nicotinamide adenine dinucleotide - reduced + Lipoamide  (cytosol)
   Genes: WP_085240798.1 or WP_090421294.1

4. Oxoglutarate dehydrogenase (lipoamide), EC 1.2.4.2
   2-Oxoglutarate + H+ + Lipoamide <=> CO2 + S Succinyldihydrolipoamide  (cytosol)

Genes: WP_085240018.1, WP_090421587.1, WP_090423052.1, WP_085240798.1, WP_090421294.1

Subsystem: TCA cycle